Betaine biosynthesis via choline pathway in Carassius auratus

Class: Amine and polyamine biosynthesis. Proteins placed by automatic annotation (unreviewed entries).

Sub-pathway: betaine aldehyde from choline (cytochrome c reductase route)
Step 1 of 1: choline dehydrogenase (EC 1.1.99.1). Genes: chdh (A0A6P6Q239)
  choline + A = betaine aldehyde + AH2 [RHEA:17433]
